Glycolysis in Methanofollis fontis

Class: Carbohydrate degradation. Proteins placed by automatic annotation (unreviewed entries).

Sub-pathway: D-glyceraldehyde 3-phosphate and glycerone phosphate from D-glucose
Step 2 of 4: glucose-6-phosphate isomerase (EC 5.3.1.9). Genes: CUJ86_03680 (A0A483CZZ6)
  alpha-D-glucose 6-phosphate = beta-D-fructose 6-phosphate [RHEA:11816]

Sub-pathway: D-glyceraldehyde 3-phosphate from glycerone phosphate
Step 1 of 1: triose-phosphate isomerase (EC 5.3.1.1). Genes: tpiA (CUJ86_07040, A0A483CW37)
  D-glyceraldehyde 3-phosphate = dihydroxyacetone phosphate [RHEA:18585]

Sub-pathway: pyruvate from D-glyceraldehyde 3-phosphate
Step 1 of 5: glyceraldehyde-3-phosphate dehydrogenase (phosphorylating) (EC 1.2.1.12); glyceraldehyde-3-phosphate dehydrogenase (NAD(P)(+)) (phosphorylating) (EC 1.2.1.59). Genes: gap (CUJ86_01890, A0A483CZM0)
  D-glyceraldehyde 3-phosphate + phosphate + NAD(+) = (2R)-3-phospho-glyceroyl phosphate + NADH + H(+) [RHEA:10300]
  D-glyceraldehyde 3-phosphate + phosphate + NADP(+) = (2R)-3-phospho-glyceroyl phosphate + NADPH + H(+) [RHEA:10296]
Step 2 of 5: phosphoglycerate kinase (EC 2.7.2.3). Genes: pgk (CUJ86_03620, A0A483CSF1)
  (2R)-3-phosphoglycerate + ATP = (2R)-3-phospho-glyceroyl phosphate + ADP [RHEA:14801]
Step 3 of 5: phosphoglycerate mutase (2,3-diphosphoglycerate-dependent) (EC 5.4.2.11); phosphoglycerate mutase (2,3-diphosphoglycerate-independent) (EC 5.4.2.12). Genes: CUJ86_09380 (A0A483CU04), gpmA (CUJ86_09180, A0A483CWU4)
  (2R)-2-phosphoglycerate = (2R)-3-phosphoglycerate [RHEA:15901]
Step 4 of 5: phosphopyruvate hydratase (EC 4.2.1.11). Genes: eno (CUJ86_10960, A0A483CR07)
  (2R)-2-phosphoglycerate = phosphoenolpyruvate + H2O [RHEA:10164]
